Lipoate biosynthesis in Candidatus Protofrankia datiscae Dg1

Genome GCF_000177615.2 (Actinomycetota); 2 of 3 orthologous groups present.

- LipA, Lipoate synthase (COG0320; EC 2.8.1.8): FSYMDG_RS15910 (WP_013874425.1, 390 aa)
- LipB, Lipoate-protein ligase B (COG0321; EC 2.3.1.181): FSYMDG_RS15905 (WP_083828518.1, 234 aa)
Not found in this genome: LplA (COG0095)
